Pathway: p53 signaling pathway - Buceros rhinoceros silvestris (rhinoceros hornbill)
KEGG pathway brhi04115
Organism: Buceros rhinoceros silvestris (rhinoceros hornbill) (Eukaryotes > Animals > Birds > other Telluraves)
The steps and any description are KEGG's general ones. This genome's genes are matched to them by orthology.
Class: Cellular Processes > Cell growth and death

Interactions and regulation (reference wiring, genes placed by orthology):
104491112 [CDKN1A] inhibits the complex of 104494765 [CDK6] + CCND1/CCND3 and CCNE1/CCNE2.
ATM activates CHEK2 by phosphorylation.
GADD45G inhibits the complex of CDK1 + CCNB1/CCNB2.
104497169 [TNFRSF10A_B] acts indirectly on CASP8/104500748 [CASP8].
CASP8/104500748 [CASP8] activates CASP3.
SIAH1 acts indirectly on 104497311 [CYC].
104497311 [CYC] activates CASP9.
CASP9 activates CASP3.
BID acts indirectly on 104497311 [CYC].
MDM4 activates MDM2.
IGFBP3 inhibits IGF1.

Genes:
ATM (104501120): serine-protein kinase ATM [K04728; EC 2.7.11.1]
CHEK2 (104487976): serine/threonine-protein kinase Chk2 [K06641; EC 2.7.11.1]
ATR (104497699): LOW QUALITY PROTEIN: serine/threonine-protein kinase ATR [K06640; EC 2.7.11.1]
GORAB (104497478): RAB6-interacting golgin [K19748]
MDM2 (104493672): E3 ubiquitin-protein ligase Mdm2 isoform X1 [K06643; EC 2.3.2.27]
MDM4 (104490810): protein Mdm4 [K10127]
104491112: cyclin-dependent kinase inhibitor 1-like [K06625]
CCND1 (104488602): G1/S-specific cyclin-D1 [K04503]
CCND3 (104499033): G1/S-specific cyclin-D3 [K10152]
104494765: cyclin-dependent kinase 6-like [K02091; EC 2.7.11.22]
CCNE1 (104495765): G1/S-specific cyclin-E1 [K06626]
CCNE2 (104496606): G1/S-specific cyclin-E2 [K06626]
CCNB1 (104496087): G2/mitotic-specific cyclin-B1 [K05868]
CCNB2 (104488082): G2/mitotic-specific cyclin-B2 [K21770]
CDK1 (104492527): cyclin-dependent kinase 1 [K02087; EC 2.7.11.22, 2.7.11.23]
GADD45G (104501895): growth arrest and DNA damage-inducible protein GADD45 gamma [K04402]
104490889: tumor necrosis factor receptor superfamily member 6-like [K04390]
PIDD1 (104501795): p53-induced death domain-containing protein 1 [K10130]
104497169: tumor necrosis factor receptor superfamily member 10B-like [K04722]
CASP8 (104492696): caspase-8 [K04398; EC 3.4.22.61]
104500748: caspase-8-like [K04398; EC 3.4.22.61]
BID (104491947): BH3-interacting domain death agonist [K04726]
PMAIP1 (104498380): phorbol-12-myristate-13-acetate-induced protein 1 [K10131]
BCL2L1 (104489459): bcl-2-like protein 1 [K04570]
BCL2 (104493687): apoptosis regulator Bcl-2 [K02161]
TP53I3 (104489897): quinone oxidoreductase PIG3 [K10133; EC 1.6.5.5]
SHISA5 (104500098): protein shisa-5 [K10135]
104489403: p53 apoptosis effector related to PMP-22-like [K10136]
104489404: p53 apoptosis effector related to PMP-22-like [K10136]
ZMAT3 (104498876): zinc finger matrin-type protein 3 [K10137]
SIAH1 (104502022): E3 ubiquitin-protein ligase SIAH1 [K04506; EC 2.3.2.27]
104497311: cytochrome c [K08738]
CASP9 (104495695): caspase-9 [K04399; EC 3.4.22.62]
CASP3 (104488987): caspase-3 [K02187; EC 3.4.22.56]
AIFM2 (104500261): apoptosis-inducing factor 2 [K22745]
IGFBP3 (104488023): insulin-like growth factor-binding protein 3 [K10138]
IGF1 (104499498): insulin-like growth factor I [K05459]
CD82 (104500496): CD82 antigen [K06509]
THBS1 (104492214): thrombospondin-1 [K16857]
SERPINB5 (104501161): serpin B5 [K10139]
DDB2 (104495989): DNA damage-binding protein 2 [K10140]
104497147: ribonucleoside-diphosphate reductase subunit M2 [K10808; EC 1.17.4.1]
RRM2B (104498942): ribonucleoside-diphosphate reductase subunit M2 B [K10808; EC 1.17.4.1]
SESN3 (104500811): sestrin-3 [K10141]
SESN1 (104501265): sestrin-1 isoform X1 [K10141]
104501783: sestrin-1-like [K10141]
104494926: sestrin-2-like [K20394]
PTEN (104494386): phosphatidylinositol 3,4,5-trisphosphate 3-phosphatase and dual-specificity protein phosphatase PTEN [K01110; EC 3.1.3.16, 3.1.3.48, 3.1.3.67]
TSC2 (104493029): tuberin [K07207]
STEAP3 (104502231): metalloreductase STEAP3 [K10142; EC 1.16.1.-]
COP1 (104497140): E3 ubiquitin-protein ligase RFWD2 [K10143; EC 2.3.2.27]
RCHY1 (104501981): RING finger and CHY zinc finger domain-containing protein 1 [K10144; EC 2.3.2.27]
CCNG1 (104499867): cyclin-G1 [K10145]
CCNG2 (104494863): cyclin-G2 [K10146]
PPM1D (104502017): protein phosphatase 1D [K10147; EC 3.1.3.16]
TP73 (104501618): tumor protein p73 isoform X1 [K10148]
